Organism: Sclerotinia sclerotiorum 1980 UF-70. Proteins placed by automatic annotation (unreviewed entries).

Other members. Genes: SS1G_05977 (A7EKY0)

Pathway: N-glycan degradation (glycan metabolism) in Sclerotinia sclerotiorum 1980 UF-70.
